Organism: Salinimicrobium tongyeongense HN-2-9-2, genome GCF_026109735.1 (Bacteroidota); 7 of 12 orthologous groups of one pathway present.

- MenF, Isochorismate synthase (COG1169; EC 5.4.4.2): JRG66_RS01375 (WP_265163954.1, 387 aa)
  chorismate = isochorismate
- MenD, 2-succinyl-5-enolpyruvyl-6-hydroxy-3-cyclohexene-1-carboxylate synthase (COG1165; EC 2.2.1.9): JRG66_RS01370 (WP_265163953.1, 576 aa)
  isochorismate + 2-oxoglutarate + H(+) = 5-enolpyruvoyl-6-hydroxy-2-succinyl-cyclohex-3-ene-1-carboxylate + CO2
- MenH, 2-succinyl-6-hydroxy-2,4-cyclohexadiene-1-carboxylate synthase (COG0596; EC 4.2.99.20): JRG66_RS02270 (WP_265164128.1, 301 aa), JRG66_RS02360 (WP_265164146.1, 289 aa), JRG66_RS04395 (WP_265164537.1, 254 aa), JRG66_RS05220 (WP_265164736.1, 255 aa), JRG66_RS06245 (WP_265164990.1, 257 aa), JRG66_RS13575 (WP_265163306.1, 207 aa), JRG66_RS14040 (WP_265163391.1, 302 aa)
  5-enolpyruvoyl-6-hydroxy-2-succinyl-cyclohex-3-ene-1-carboxylate = (1R,6R)-6-hydroxy-2-succinyl-cyclohexa-2,4-diene-1-carboxylate + pyruvate
- MenE/FadK, O-succinylbenzoic acid-CoA ligase (COG0318; EC 6.2.1.26): JRG66_RS13310 (WP_307726293.1, 367 aa)
  2-succinylbenzoate + ATP + CoA = 2-succinylbenzoyl-CoA + AMP + diphosphate
- MenB, 1,4-dihydroxy-2-naphthoyl-CoA synthase (COG0447; EC 4.1.3.36): JRG66_RS01355 (WP_265163950.1, 279 aa)
  2-succinylbenzoyl-CoA + H(+) = 1,4-dihydroxy-2-naphthoyl-CoA + H2O
- FadM, 1,4-dihydroxy-2-naphthoyl-CoA hydrolase (COG0824; EC 3.1.2.28): JRG66_RS05885 (WP_265164895.1, 136 aa), JRG66_RS08280 (WP_265162297.1, 164 aa), JRG66_RS15320 (WP_265163630.1, 136 aa), JRG66_RS15565 (WP_265163679.1, 132 aa)
  1,4-dihydroxy-2-naphthoyl-CoA + H2O = 1,4-dihydroxy-2-naphthoate + CoA + H(+)
- MenA, 1,4-dihydroxy-2-naphthoate polyprenyltransferase (COG1575; EC 2.5.1.74): JRG66_RS13290 (WP_265163255.1, 300 aa)
  an all-trans-polyprenyl diphosphate + 1,4-dihydroxy-2-naphthoate + H(+) = a 2-demethylmenaquinol + CO2 + diphosphate
Not found in this genome: MenC (COG1441), MqnA (COG1427), Add (COG1816), MtnN (COG0775), MqnD (COG2107)

Pathway or system: Menaquinone biosynthesis.
